RNA processing > organelle machinery > pre-mRNA splicing > plastidial RNA splicing > group-II intron splicing > splicing factor (WSL4)
Amborella trichopoda, MapMan bin assignment (PLAZA 5.0)

Identifier: 16.11.4.1.1.11
Parent bin: RNA processing > organelle machinery > pre-mRNA splicing > plastidial RNA splicing > group-II intron splicing

Genes assigned to this bin (1):
- ATR0800G015
